EMBL GEMs Thermodesulfovibrio aggregans TGE P1: Purine and Pyrimidine Biosynthesis
Organism: Thermodesulfovibrio aggregans TGE P1
20 reactions and 21 genes.
The model file names no subsystems; reactions are grouped by the subsystem or pathway that their identifiers have in BiGG, VMH, KEGG or MetaCyc, so a group may be only a fragment of its pathway.

- L-Aspartate + GTP + IMP → N6-(1,2-Dicarboxyethyl)-AMP + GDP + 2 H+ + Phosphate in the cytosol. Adenylosuccinate synthase (EC 6.3.4.4), encoded by WP_059175417.1.
- N6-(1,2-Dicarboxyethyl)-AMP ⇌ AMP + Fumarate in the cytosol. Adenylsuccinate lyase (EC 4.3.2.2), encoded by WP_059177039.1.
- (S)-2-[5-Amino-1-(5-phospho-D-ribosyl)imidazole-4-carboxamido]succinate ⇌ 5-Amino-1-(5-Phospho-D-ribosyl)imidazole-4-carboxamide + Fumarate in the cytosol. Adenylosuccinate lyase (EC 4.3.2.2), encoded by WP_059177039.1.
- 10-Formyltetrahydrofolate + 5-Amino-1-(5-Phospho-D-ribosyl)imidazole-4-carboxamide ⇌ 5-Formamido-1-(5-phospho-D-ribosyl)imidazole-4-carboxamide + 5,6,7,8-Tetrahydrofolate in the cytosol. Phosphoribosylaminoimidazolecarboxamide formyltransferase (EC 2.1.2.3), encoded by WP_059176358.1.
- H2O + IMP ⇌ 5-Formamido-1-(5-phospho-D-ribosyl)imidazole-4-carboxamide in the cytosol. IMP cyclohydrolase (EC 3.5.4.10), encoded by WP_059176358.1.
- 10-Formyltetrahydrofolate + N1-(5-Phospho-D-ribosyl)glycinamide ⇌ N2-Formyl-N1-(5-phospho-D-ribosyl)glycinamide + H+ + 5,6,7,8-Tetrahydrofolate in the cytosol. Phosphoribosylglycinamide formyltransferase (EC 2.1.2.2), encoded by WP_059175555.1.
- ATP + N2-Formyl-N1-(5-phospho-D-ribosyl)glycinamide + L-Glutamine + H2O → ADP + 2-(Formamido)-N1-(5-phospho-D-ribosyl)acetamidine + L-Glutamate + H+ + Phosphate in the cytosol. Phosphoribosylformylglycinamidine synthase (EC 6.3.5.3), encoded by WP_059176790.1 or WP_082673554.1.
- ATP + 2-(Formamido)-N1-(5-phospho-D-ribosyl)acetamidine → ADP + 5-amino-1-(5-phospho-D-ribosyl)imidazole + 2 H+ + Phosphate in the cytosol. Phosphoribosylaminoimidazole synthase (EC 6.3.3.1), encoded by WP_059176565.1.
- L-Aspartate + Carbamoyl phosphate → N-Carbamoyl-L-aspartate + H+ + Phosphate in the cytosol. Aspartate carbamoyltransferase (EC 2.1.3.2), encoded by WP_059176363.1.
- (S)-Dihydroorotate + H2O ⇌ N-Carbamoyl-L-aspartate + H+ in the cytosol. Dihydroorotase (EC 3.5.2.3), encoded by WP_059176362.1.
- ATP + L-Glutamine + H2O + UTP → ADP + CTP + L-Glutamate + 2 H+ + Phosphate in the cytosol. CTP synthase (glutamine) (EC 6.3.4.2), encoded by WP_059175766.1.
- (S)-Dihydroorotate + Menaquinone 8 → Menaquinol 8 + Orotate in the cytosol. Dihydroorotic acid (menaquinone-8), encoded by WP_059177049.1 and WP_059177050.1.
- Orotidine 5'-phosphate + Diphosphate ⇌ Orotate + 5-Phospho-alpha-D-ribose 1-diphosphate in the cytosol. Orotate phosphoribosyltransferase (EC 2.4.2.10), encoded by WP_059176087.1.
- L-Glutamine + H2O + 5-Phospho-alpha-D-ribose 1-diphosphate → L-Glutamate + Diphosphate + 5-Phospho-beta-D-ribosylamine in the cytosol. Glutamine phosphoribosyldiphosphate amidotransferase (EC 2.4.2.14), encoded by WP_059175634.1.
- ATP + Glycine + 5-Phospho-beta-D-ribosylamine ⇌ ADP + N1-(5-Phospho-D-ribosyl)glycinamide + H+ + Phosphate in the cytosol. Phosphoribosylglycinamide synthase (EC 6.3.4.13), encoded by WP_059176356.1.
- H2O + IMP + NAD+ → H+ + NADH + Xanthosine 5'-phosphate in the cytosol. IMP dehydrogenase (EC 1.1.1.205), encoded by WP_059176271.1 or WP_059176750.1.
- ATP + Ammonium + Xanthosine 5'-phosphate → AMP + GMP + 2 H+ + Diphosphate in the cytosol. GMP synthase (EC 6.3.5.2), encoded by WP_059175748.1 or WP_059176751.1.
- ATP + L-Glutamine + H2O + Xanthosine 5'-phosphate → AMP + L-Glutamate + GMP + 2 H+ + Diphosphate in the cytosol. GMP synthase (EC 6.3.5.2), encoded by WP_059175748.1 or WP_059176751.1.
- H+ + Orotidine 5'-phosphate → CO2 + UMP in the cytosol. Orotidine-5'-phosphate decarboxylase (EC 4.1.1.23), encoded by WP_059176084.1.
- 5-amino-1-(5-phospho-D-ribosyl)imidazole-4-carboxylate + L-Aspartate + ATP → (S)-2-[5-Amino-1-(5-phospho-D-ribosyl)imidazole-4-carboxamido]succinate + ADP + H+ + Phosphate in the cytosol. Phosphoribosylaminoimidazolesuccinocarboxamide synthase (EC 6.3.2.6), encoded by WP_059176341.1.

Genes: WP_059177039.1, WP_059175417.1, WP_059176358.1, WP_059176363.1, WP_059175766.1, WP_059177049.1, WP_059177050.1, WP_059176362.1, WP_059175555.1, WP_059175634.1, WP_059175748.1, WP_059176751.1, WP_059176271.1, WP_059176750.1, WP_059176084.1, WP_059176087.1, WP_059176356.1, WP_059176565.1, WP_059176341.1, WP_059176790.1, WP_082673554.1